Pathway: Homologous recombination - Euhalothece natronophila
KEGG pathway enn03440
Organism: Euhalothece natronophila (Prokaryotes > Bacteria > Cyanobacteriota > Euhalothece)
Genes are placed on KEGG's reference pathway by orthology. The organism may not use every step.
Only part of this genome's gene assignments is listed here.
Class: Genetic Information Processing > Replication and repair

Genes:
  ruvC (FRE64_13475): crossover junction endodeoxyribonuclease RuvC [K01159; EC 3.1.21.10]
  dnaB (FRE64_00475): replicative DNA helicase [K02314; EC 5.6.2.3]
  FRE64_05510: DNA primase [K02316; EC 2.7.7.101]
  polA (FRE64_07455): DNA polymerase I [K02335; EC 2.7.7.7]
  FRE64_01865: DNA polymerase III subunit alpha [K02337; EC 2.7.7.7]
  FRE64_14915: trans-splicing intein-formed DNA polymerase III subunit alpha C-terminal partner DnaE-C [K02337; EC 2.7.7.7]
  FRE64_15530: DNA polymerase III subunit beta [K02338; EC 2.7.7.7]
  holA (FRE64_03415): DNA polymerase III subunit delta [K02340; EC 2.7.7.7]
  FRE64_00940: DNA polymerase III subunit delta' [K02341; EC 2.7.7.7]
  dnaX (FRE64_01645): DNA polymerase III subunit gamma/tau [K02343; EC 2.7.7.7]
  sbcC (FRE64_08965): DNA repair protein SbcC/Rad50 [K03546]
  sbcD (FRE64_13355): DNA repair protein SbcD/Mre11 [K03547]
  ruvA (FRE64_08400): Holliday junction branch migration protein RuvA [K03550]
  ruvB (FRE64_00400): Holliday junction branch migration DNA helicase RuvB [K03551; EC 5.6.2.4]
  recA (FRE64_13210): recombination protein RecA [K03553]
  recO (FRE64_06765): DNA repair protein RecO (recombination protein O) [K03584]
  recF (FRE64_12985): DNA replication and repair protein RecF [K03629]
  recN (FRE64_15185): DNA repair protein RecN (Recombination protein N) [K03631]
  FRE64_02000: ATP-dependent DNA helicase RecQ [K03654; EC 5.6.2.4]
  recQ (FRE64_09545): DNA helicase RecQ [K03654; EC 5.6.2.4]
  recG (FRE64_06860): ATP-dependent DNA helicase RecG [K03655; EC 5.6.2.4]
  pcrA (FRE64_12280): DNA helicase PcrA [K03657; EC 5.6.2.4]
  FRE64_13745: ATP-dependent helicase [K03657; EC 5.6.2.4]
  FRE64_16570: AAA family ATPase [K03657; EC 5.6.2.4]
  priA (FRE64_01610): primosomal protein N' [K04066; EC 5.6.2.4]
  recR (FRE64_04160): recombination protein RecR [K06187]
  recJ (FRE64_07745): single-stranded-DNA-specific exonuclease [K07462; EC 3.1.-.-]
  recJ (FRE64_10925): single-stranded-DNA-specific exonuclease [K07462; EC 3.1.-.-]
